Threonine and Lysine Metabolism in Trichococcus ilyis
Subsystem of EMBL GEMs Trichococcus ilyis, a genome-scale metabolic model of Trichococcus ilyis. It holds 13 reactions and 13 genes.
The model file names no subsystems; reactions are grouped by the subsystem or pathway that their identifiers have in BiGG, VMH, KEGG or MetaCyc, so a group may be only a fragment of its pathway.

- L-Aspartate + ATP <-> 4-Phospho-L-aspartate + ADP in the cytosol. Aspartate kinase (EC 2.7.2.4), encoded by WP_068623149.1.
- L-Aspartate 4-semialdehyde + Nicotinamide adenine dinucleotide phosphate + Phosphate <-> 4-Phospho-L-aspartate + H+ + Nicotinamide adenine dinucleotide phosphate - reduced in the cytosol. Aspartate-semialdehyde dehydrogenase (EC 1.2.1.11), encoded by WP_068623756.1.
- L-Homoserine + Nicotinamide adenine dinucleotide phosphate <-> L-Aspartate 4-semialdehyde + H+ + Nicotinamide adenine dinucleotide phosphate - reduced in the cytosol. Homoserine dehydrogenase (NADPH) (EC 1.1.1.3), encoded by WP_068623249.1.
- L-Aspartate 4-semialdehyde + Pyruvate -> 2,3-Dihydrodipicolinate + H+ + 2 H2O in the cytosol. Dihydrodipicolinate synthase, encoded by WP_068624196.1 or WP_084253965.1.
- 2,3-Dihydrodipicolinate + H+ + Nicotinamide adenine dinucleotide phosphate - reduced -> Nicotinamide adenine dinucleotide phosphate + 2,3,4,5-Tetrahydrodipicolinate in the cytosol. Dihydrodipicolinate reductase (NADPH) (EC 1.3.1.26), encoded by WP_068620647.1.
- H2O + Succinyl-CoA + 2,3,4,5-Tetrahydrodipicolinate -> Coenzyme A + N-Succinyl-2-L-amino-6-oxoheptanedioate in the cytosol. Tetrahydrodipicolinate succinylase (EC 2.3.1.117), encoded by WP_068622200.1.
- 2-Oxoglutarate + N-Succinyl-LL-2,6-diaminoheptanedioate <-> L-Glutamate + N-Succinyl-2-L-amino-6-oxoheptanedioate in the cytosol. Succinyldiaminopimelate transaminase (EC 2.6.1.17), no gene assigned.
- ATP + L-Homoserine -> ADP + H+ + O-Phospho-L-homoserine in the cytosol. Homoserine kinase (EC 2.7.1.39), encoded by WP_068623248.1.
- H2O + O-Phospho-L-homoserine -> Phosphate + L-Threonine in the cytosol. Threonine synthase (EC 4.2.3.1), encoded by WP_068621487.1.
- H2O + N-Succinyl-LL-2,6-diaminoheptanedioate -> LL-2,6-Diaminoheptanedioate + Succinate in the cytosol. Succinyl-diaminopimelate desuccinylase (EC 3.5.1.18), encoded by WP_068622944.1.
- LL-2,6-Diaminoheptanedioate <-> Meso-2,6-Diaminoheptanedioate in the cytosol. Diaminopimelate epimerase (EC 5.1.1.7), no gene assigned.
- Meso-2,6-Diaminoheptanedioate + H+ -> CO2 + L-Lysine in the cytosol. Diaminopimelate decarboxylase (EC 4.1.1.20), encoded by WP_068620406.1.
- H+ + L-Lysine -> 1,5-Diaminopentane + CO2 in the cytosol. Lysine decarboxylase (EC 4.1.1.18), encoded by WP_068623367.1 or WP_084253822.1.